Organism: Medicago truncatula
Source: MapMan bin assignment (PLAZA 5.0)

Genes assigned to this bin (1):
- Medtr7g096510

MapMan bin: Protein biosynthesis > translation elongation > eEF5 poly-P/G elongation factor activity > regulatory eEF5 hypusination > deoxyhypusine hydroxylase
Identifier: 17.5.3.2.2
Parent bin: Protein biosynthesis > translation elongation > eEF5 poly-P/G elongation factor activity > regulatory eEF5 hypusination
